One subsystem of EMBL GEMs Jannaschia seosinensis CECT 7799, a genome-scale metabolic model of Jannaschia seosinensis CECT 7799: 113 reactions and 18 genes.
The model file names no subsystems; reactions are grouped by the subsystem or pathway that their identifiers have in BiGG, VMH, KEGG or MetaCyc, so a group may be only a fragment of its pathway.

- Dodecanoyl-ACP (n-C12:0ACP) + H+ + Phosphate => Acyl carrier protein + Dodecanoly-phosphate (n-C12:0) in the cytosol. Acyl-(acyl carrier protein):phosphate acyltransferase (C12:0), encoded by WP_055663831.1 or (WP_055663564.1 and WP_055663831.1).
- Dodecanoly-phosphate (n-C12:0) + Glycerol 3-phosphate => 1-dodecanoyl-sn-glycerol 3-phosphate + H+ + Phosphate in the cytosol. Acyl-phosphate:glycerol-3-phosphate acyltransferase (C12:0), encoded by WP_055662988.1.
- 1-dodecanoyl-sn-glycerol 3-phosphate + Dodecanoyl-ACP (n-C12:0ACP) => Acyl carrier protein + 1,2-didodecanoyl-sn-glycerol 3-phosphate in the cytosol. 1-tetradecanoyl-sn-glycerol 3-phosphate O-acyltransferase (n-C12:0) (EC 2.3.1.51), encoded by WP_055663745.1.
- CTP + H+ + 1,2-didodecanoyl-sn-glycerol 3-phosphate => CDP-1,2-didodecanoylglycerol + Diphosphate in the cytosol. CDP-diacylglycerol synthetase (n-C12:0) (EC 2.7.7.41), encoded by WP_055665010.1.
- CDP-1,2-didodecanoylglycerol + Glycerol 3-phosphate => CMP + H+ + Phosphatidylglycerophosphate (didodecanoyl, n-C12:0) in the cytosol. Phosphatidylglycerol synthase (n-C12:0) (EC 2.7.8.5), encoded by WP_055662736.1.
- H2O + Phosphatidylglycerophosphate (didodecanoyl, n-C12:0) => Phosphatidylglycerol (didodecanoyl, n-C12:0) + Phosphate in the cytosol. Phosphatidylglycerol phosphate phosphatase (n-C14:0) (EC 3.1.3.27), encoded by WP_055664478.1.
- CDP-1,2-didodecanoylglycerol + L-Serine => CMP + H+ + Phosphatidylserine (didodecanoyl, n-C12:0) in the cytosol. Phosphatidylserine syntase (n-C12:0) (EC 2.7.8.8), encoded by WP_055663908.1.
- H+ + Phosphatidylserine (didodecanoyl, n-C12:0) => CO2 + Phosphatidylethanolamine (didodecanoyl, n-C12:0) in the cytosol. Phosphatidylserine decarboxylase (n-C12:0) (EC 4.1.1.65), no gene assigned.
- H+ + Myristoyl-ACP (n-C14:0ACP) + Phosphate => Acyl carrier protein + Tetradecanoyl-phosphate (n-C14:0) in the cytosol. Acyl-(acyl carrier protein):phosphate acyltransferase (C14:0), encoded by WP_055663831.1 or (WP_055663564.1 and WP_055663831.1).
- Glycerol 3-phosphate + Tetradecanoyl-phosphate (n-C14:0) => 1-tetradecanoyl-sn-glycerol 3-phosphate + H+ + Phosphate in the cytosol. Acyl-phosphate:glycerol-3-phosphate acyltransferase (C14:0), encoded by WP_055662988.1.
- 1-tetradecanoyl-sn-glycerol 3-phosphate + Myristoyl-ACP (n-C14:0ACP) => Acyl carrier protein + 1,2-ditetradecanoyl-sn-glycerol 3-phosphate in the cytosol. 1-tetradecanoyl-sn-glycerol 3-phosphate O-acyltransferase (n-C14:0) (EC 2.3.1.51), encoded by WP_055663745.1.
- CTP + H+ + 1,2-ditetradecanoyl-sn-glycerol 3-phosphate => CDP-1,2-ditetradecanoylglycerol + Diphosphate in the cytosol. CDP-diacylglycerol synthetase (n-C14:0) (EC 2.7.7.41), encoded by WP_055665010.1.
- CDP-1,2-ditetradecanoylglycerol + Glycerol 3-phosphate => CMP + H+ + Phosphatidylglycerophosphate (ditetradecanoyl, n-C14:0) in the cytosol. Phosphatidylglycerol synthase (n-C14:0), encoded by WP_055662736.1.
- H2O + Phosphatidylglycerophosphate (ditetradecanoyl, n-C14:0) => Phosphatidylglycerol (ditetradecanoyl, n-C14:0) + Phosphate in the cytosol. Phosphatidylglycerol phosphate phosphatase (n-C14:0), encoded by WP_055664478.1.
- CDP-1,2-ditetradecanoylglycerol + L-Serine => CMP + H+ + Phosphatidylserine (ditetradecanoyl, n-C14:0) in the cytosol. Phosphatidylserine syntase (n-C14:0), encoded by WP_055663908.1.
- H+ + Phosphatidylserine (ditetradecanoyl, n-C14:0) => CO2 + Phosphatidylethanolamine (ditetradecanoyl, n-C14:0) in the cytosol. Phosphatidylserine decarboxylase (n-C14:0), no gene assigned.
- H+ + Phosphate + Cis-tetradec-7-enoyl-[acyl-carrier protein] (n-C14:1) => Acyl carrier protein + Tetradecanoyl-phosphate (n-C14:1) in the cytosol. Acyl-(acyl carrier protein):phosphate acyltransferase (C14:1), encoded by WP_055663831.1 or (WP_055663564.1 and WP_055663831.1).
- Glycerol 3-phosphate + Tetradecanoyl-phosphate (n-C14:1) => 1-tetradec-7-enoyl-sn-glycerol 3-phosphate + H+ + Phosphate in the cytosol. Acyl-phosphate:glycerol-3-phosphate acyltransferase (C14:1), encoded by WP_055662988.1.
- 1-tetradec-7-enoyl-sn-glycerol 3-phosphate + Cis-tetradec-7-enoyl-[acyl-carrier protein] (n-C14:1) => Acyl carrier protein + 1,2-ditetradec-7-enoyl-sn-glycerol 3-phosphate in the cytosol. 1-tetradec-7-enoyl-sn-glycerol 3-phosphate O-acyltransferase (n-C14:1) (EC 2.3.1.51), encoded by WP_055663745.1.
- CTP + H+ + 1,2-ditetradec-7-enoyl-sn-glycerol 3-phosphate => CDP-1,2-ditetradec-7-enoylglycerol + Diphosphate in the cytosol. CDP-diacylglycerol synthetase (n-C14:1) (EC 2.7.7.41), encoded by WP_055665010.1.
- CDP-1,2-ditetradec-7-enoylglycerol + Glycerol 3-phosphate => CMP + H+ + Phosphatidylglycerophosphate (ditetradec-7-enoyl, n-C14:1) in the cytosol. Phosphatidylglycerol synthase (n-C14:1), encoded by WP_055662736.1.
- H2O + Phosphatidylglycerophosphate (ditetradec-7-enoyl, n-C14:1) => Phosphatidylglycerol (ditetradec-7-enoyl, n-C14:1) + Phosphate in the cytosol. Phosphatidylglycerol phosphate phosphatase (n-C14:1), encoded by WP_055664478.1.
- CDP-1,2-ditetradec-7-enoylglycerol + L-Serine => CMP + H+ + Phosphatidylserine (ditetradec-7-enoyl, n-C14:1) in the cytosol. Phosphatidylserine syntase (n-C14:1), encoded by WP_055663908.1.
- H+ + Phosphatidylserine (ditetradec-7-enoyl, n-C14:1) => CO2 + Phosphatidylethanolamine (ditetradec-7-enoyl, n-C14:1) in the cytosol. Phosphatidylserine decarboxylase (n-C14:1), no gene assigned.
- H+ + Palmitoyl-ACP (n-C16:0ACP) + Phosphate => Acyl carrier protein + Hexadecanoyl-phosphate (n-C16:0) in the cytosol. Acyl-(acyl carrier protein):phosphate acyltransferase (C16:0), encoded by WP_055663831.1 or (WP_055663564.1 and WP_055663831.1).
- Glycerol 3-phosphate + Hexadecanoyl-phosphate (n-C16:0) => 1-hexadecanoyl-sn-glycerol 3-phosphate + H+ + Phosphate in the cytosol. Acyl-phosphate:glycerol-3-phosphate acyltransferase (C16:0), encoded by WP_055662988.1.
- 1-hexadecanoyl-sn-glycerol 3-phosphate + Palmitoyl-ACP (n-C16:0ACP) => Acyl carrier protein + 1,2-dihexadecanoyl-sn-glycerol 3-phosphate in the cytosol. 1-hexadecanoyl-sn-glycerol 3-phosphate O-acyltransferase (n-C16:0) (EC 2.3.1.51), encoded by WP_055663745.1.
- CTP + H+ + 1,2-dihexadecanoyl-sn-glycerol 3-phosphate => CDP-1,2-dihexadecanoylglycerol + Diphosphate in the cytosol. CDP-diacylglycerol synthetase (n-C16:0) (EC 2.7.7.41), encoded by WP_055665010.1.
- CDP-1,2-dihexadecanoylglycerol + Glycerol 3-phosphate => CMP + H+ + Phosphatidylglycerophosphate (dihexadecanoyl, n-C16:0) in the cytosol. Phosphatidylglycerol synthase (n-C16:0) (EC 2.7.8.5), encoded by WP_055662736.1.
- H2O + Phosphatidylglycerophosphate (dihexadecanoyl, n-C16:0) => Phosphatidylglycerol (dihexadecanoyl, n-C16:0) + Phosphate in the cytosol. Phosphatidylglycerol phosphate phosphatase (n-C16:0) (EC 3.1.3.27), encoded by WP_055664478.1.
- CDP-1,2-dihexadecanoylglycerol + L-Serine => CMP + H+ + Phosphatidylserine (dihexadecanoyl, n-C16:0) in the cytosol. Phosphatidylserine syntase (n-C16:0) (EC 2.7.8.8), encoded by WP_055663908.1.
- H+ + Phosphatidylserine (dihexadecanoyl, n-C16:0) => CO2 + Phosphatidylethanolamine (dihexadecanoyl, n-C16:0) in the cytosol. Phosphatidylserine decarboxylase (n-C16:0) (EC 4.1.1.65), encoded by WP_055663907.1.
- H+ + Cis-hexadec-9-enoyl-[acyl-carrier protein] (n-C16:1) + Phosphate => Acyl carrier protein + Hexadecanoyl-phosphate (n-C16:1) in the cytosol. Acyl-(acyl carrier protein):phosphate acyltransferase (C16:1), encoded by WP_055663831.1 or (WP_055663564.1 and WP_055663831.1).
- Glycerol 3-phosphate + Hexadecanoyl-phosphate (n-C16:1) => 1-hexadec-9-enoyl-sn-glycerol 3-phosphate + H+ + Phosphate in the cytosol. Acyl-phosphate:glycerol-3-phosphate acyltransferase (C16:1), encoded by WP_055662988.1.
- 1-hexadec-9-enoyl-sn-glycerol 3-phosphate + Cis-hexadec-9-enoyl-[acyl-carrier protein] (n-C16:1) => Acyl carrier protein + 1,2-dihexadec-9-enoyl-sn-glycerol 3-phosphate in the cytosol. 1-hexadec-7-enoyl-sn-glycerol 3-phosphate O-acyltransferase (n-C16:1) (EC 2.3.1.51), encoded by WP_055663745.1.
- CTP + H+ + 1,2-dihexadec-9-enoyl-sn-glycerol 3-phosphate => CDP-1,2-dihexadec-9-enoylglycerol + Diphosphate in the cytosol. CDP-diacylglycerol synthetase (n-C16:1) (EC 2.7.7.41), encoded by WP_055665010.1.
- CDP-1,2-dihexadec-9-enoylglycerol + Glycerol 3-phosphate => CMP + H+ + Phosphatidylglycerophosphate (dihexadec-9-enoyl, n-C16:1) in the cytosol. Phosphatidylglycerol synthase (n-C16:1) (EC 2.7.8.5), encoded by WP_055662736.1.
- H2O + Phosphatidylglycerophosphate (dihexadec-9-enoyl, n-C16:1) => Phosphatidylglycerol (dihexadec-9-enoyl, n-C16:1) + Phosphate in the cytosol. Phosphatidylglycerol phosphate phosphatase (n-C16:1) (EC 3.1.3.27), encoded by WP_055664478.1.
- CDP-1,2-dihexadec-9-enoylglycerol + L-Serine => CMP + H+ + Phosphatidylserine (dihexadec-9-enoyl, n-C16:1) in the cytosol. Phosphatidylserine syntase (n-C16:1) (EC 2.7.8.8), encoded by WP_055663908.1.
- H+ + Phosphatidylserine (dihexadec-9-enoyl, n-C16:1) => CO2 + Phosphatidylethanolamine (dihexadec-9enoyl, n-C16:1) in the cytosol. Phosphatidylserine decarboxylase (n-C16:1) (EC 4.1.1.65), no gene assigned.
- H+ + Octadecanoyl-ACP (n-C18:0ACP) + Phosphate => Acyl carrier protein + Octadecanoyl-phosphate (n-C18:0) in the cytosol. Acyl-(acyl carrier protein):phosphate acyltransferase (C18:0), encoded by WP_055663831.1 or (WP_055663564.1 and WP_055663831.1).
- Glycerol 3-phosphate + Octadecanoyl-phosphate (n-C18:0) => 1-octadecanoyl-sn-glycerol 3-phosphate + H+ + Phosphate in the cytosol. Acyl-phosphate:glycerol-3-phosphate acyltransferase (C18:0), encoded by WP_055662988.1.
- 1-octadecanoyl-sn-glycerol 3-phosphate + Octadecanoyl-ACP (n-C18:0ACP) => Acyl carrier protein + 1,2-dioctadecanoyl-sn-glycerol 3-phosphate in the cytosol. 1-octadecanoyl-sn-glycerol 3-phosphate O-acyltransferase (n-C18:0) (EC 2.3.1.51), encoded by WP_055663745.1.
- CTP + H+ + 1,2-dioctadecanoyl-sn-glycerol 3-phosphate => CDP-1,2-dioctadecanoylglycerol + Diphosphate in the cytosol. CDP-diacylglycerol synthetase (n-C18:0) (EC 2.7.7.41), encoded by WP_055665010.1.
- CDP-1,2-dioctadecanoylglycerol + Glycerol 3-phosphate => CMP + H+ + Phosphatidylglycerophosphate (dioctadecanoyl, n-C18:0) in the cytosol. Phosphatidylglycerol synthase (n-C18:0) (EC 2.7.8.5), encoded by WP_055662736.1.
- H2O + Phosphatidylglycerophosphate (dioctadecanoyl, n-C18:0) => Phosphatidylglycerol (dioctadecanoyl, n-C18:0) + Phosphate in the cytosol. Phosphatidylglycerol phosphate phosphatase (n-C18:0) (EC 3.1.3.27), encoded by WP_055664478.1.
- CDP-1,2-dioctadecanoylglycerol + L-Serine => CMP + H+ + Phosphatidylserine (dioctadecanoyl, n-C18:0) in the cytosol. Phosphatidylserine syntase (n-C18:0) (EC 2.7.8.8), encoded by WP_055663908.1.
- H+ + Phosphatidylserine (dioctadecanoyl, n-C18:0) => CO2 + Phosphatidylethanolamine (dioctadecanoyl, n-C18:0) in the cytosol. Phosphatidylserine decarboxylase (n-C18:0) (EC 4.1.1.65), encoded by WP_055663907.1.
- H+ + Cis-octadec-11-enoyl-[acyl-carrier protein] (n-C18:1) + Phosphate => Acyl carrier protein + Octadecanoyl-phosphate (n-C18:1) in the cytosol. Acyl-(acyl carrier protein):phosphate acyltransferase (C18:1), encoded by WP_055663831.1 or (WP_055663564.1 and WP_055663831.1).
- Glycerol 3-phosphate + Octadecanoyl-phosphate (n-C18:1) => 1-octadec-11-enoyl-sn-glycerol 3-phosphate + H+ + Phosphate in the cytosol. Acyl-phosphate:glycerol-3-phosphate acyltransferase (C18:1), encoded by WP_055662988.1.
- 1-octadec-11-enoyl-sn-glycerol 3-phosphate + Cis-octadec-11-enoyl-[acyl-carrier protein] (n-C18:1) => Acyl carrier protein + 1,2-dioctadec-11-enoyl-sn-glycerol 3-phosphate in the cytosol. 1-octadec-7-enoyl-sn-glycerol 3-phosphate O-acyltransferase (n-C18:1) (EC 2.3.1.51), encoded by WP_055663745.1.
- CTP + H+ + 1,2-dioctadec-11-enoyl-sn-glycerol 3-phosphate => CDP-1,2-dioctadec-11-enoylglycerol + Diphosphate in the cytosol. CDP-diacylglycerol synthetase (n-C18:1) (EC 2.7.7.41), encoded by WP_055665010.1.
- CDP-1,2-dioctadec-11-enoylglycerol + Glycerol 3-phosphate => CMP + H+ + Phosphatidylglycerophosphate (dioctadec-11-enoyl, n-C18:1) in the cytosol. Phosphatidylglycerol synthase (n-C18:1) (EC 2.7.8.5), encoded by WP_055662736.1.
- H2O + Phosphatidylglycerophosphate (dioctadec-11-enoyl, n-C18:1) => Phosphatidylglycerol (dioctadec-11-enoyl, n-C18:1) + Phosphate in the cytosol. Phosphatidylglycerol phosphate phosphatase (n-C18:1) (EC 3.1.3.27), encoded by WP_055664478.1.
- CDP-1,2-dioctadec-11-enoylglycerol + L-Serine => CMP + H+ + Phosphatidylserine (dioctadec-11-enoyl, n-C18:1) in the cytosol. Phosphatidylserine syntase (n-C18:1) (EC 2.7.8.8), encoded by WP_055663908.1.
- H+ + Phosphatidylserine (dioctadec-11-enoyl, n-C18:1) => CO2 + Phosphatidylethanolamine (dioctadec-11-enoyl, n-C18:1) in the cytosol. Phosphatidylserine decarboxylase (n-C18:1) (EC 4.1.1.65), no gene assigned.
- Glycerophosphoglycerol + H2O => Glycerol + Glycerol 3-phosphate + H+ in the cytosol. Glycerophosphodiester phosphodiesterase (Glycerophosphoglycerol) (EC 3.1.4.46), encoded by WP_055663068.1.
- Dodecanoyl-ACP (n-C12:0ACP) + Glycerol 3-phosphate => 1-dodecanoyl-sn-glycerol 3-phosphate + Acyl carrier protein in the cytosol. Glycerol-3-phosphate acyltransferase (C12:0) (EC 2.3.1.15), encoded by WP_055663134.1.
- Glycerol 3-phosphate + Palmitoyl-ACP (n-C16:0ACP) => 1-hexadecanoyl-sn-glycerol 3-phosphate + Acyl carrier protein in the cytosol. Glycerol-3-phosphate acyltransferase (C16:0) (EC 2.3.1.15), encoded by WP_055663134.1.
- Glycerol 3-phosphate + Cis-hexadec-9-enoyl-[acyl-carrier protein] (n-C16:1) => 1-hexadec-9-enoyl-sn-glycerol 3-phosphate + Acyl carrier protein in the cytosol. Glycerol-3-phosphate acyltransferase (C16:1) (EC 2.3.1.15), encoded by WP_055663134.1.
- Glycerol 3-phosphate + Octadecanoyl-ACP (n-C18:0ACP) => 1-octadecanoyl-sn-glycerol 3-phosphate + Acyl carrier protein in the cytosol. Glycerol-3-phosphate acyltransferase (C18:0) (EC 2.3.1.15), encoded by WP_055663134.1.
- Glycerol 3-phosphate + Cis-octadec-11-enoyl-[acyl-carrier protein] (n-C18:1) => 1-octadec-11-enoyl-sn-glycerol 3-phosphate + Acyl carrier protein in the cytosol. Glycerol-3-phosphate acyltransferase (C18:1) (EC 2.3.1.15), encoded by WP_055663134.1.
- Glycerol 3-phosphate + NAD+ <=> Dihydroxyacetone phosphate + H+ + NADH in the cytosol. Glycerol-3-phosphate dehydrogenase (NAD) (EC 1.1.1.94), encoded by WP_055661852.1.
- 2-Acyl-sn-glycero-3-phosphoethanolamine (n-C14:0) + H2O => Sn-Glycero-3-phosphoethanolamine + H+ + Tetradecanoate (n-C14:0) in the cytosol. Lysophospholipase L2 (2-acylglycerophosphoethanolamine, n-C14:0), encoded by WP_055665065.1.
- Sn-Glycero-3-phosphoethanolamine + H2O => Ethanolamine + Glycerol 3-phosphate + H+ in the cytosol. Glycerophosphodiester phosphodiesterase (Glycerophosphoethanolamine) (EC 3.1.4.46), encoded by WP_055663068.1 or WP_083480691.1.
- H2O + Phosphatidylglycerophosphate (didodecanoyl, n-C12:0) => Phosphatidylglycerol (didodecanoyl, n-C12:0) + Phosphate in the periplasm. Phosphatidylglycerol phosphate phosphatase (periplasm, n-C14:0) (EC 3.1.3.27), encoded by WP_055664478.1.
- 2 Phosphatidylglycerol (didodecanoyl, n-C12:0) <=> Cardiolipin (tetradodecanoyl, n-C12:0) + Glycerol in the periplasm. Cardiolipin synthase (periplasmic, n-C12:0), encoded by WP_055662935.1 or WP_055663957.1 or WP_055664042.1.
- Cardiolipin (tetradodecanoyl, n-C12:0) + H2O => H+ + 1,2-didodecanoyl-sn-glycerol 3-phosphate + Phosphatidylglycerol (didodecanoyl, n-C12:0) in the periplasm. Cardiolipin hydrolase (periplasm, n-C12:0), no gene assigned.
- H2O + 1,2-didodecanoyl-sn-glycerol 3-phosphate => 1-dodecanoyl-sn-glycerol 3-phosphate + Dodecanoate (n-C12:0) + H+ in the periplasm. Phospholipase A2 (phosphatidate, n-C12:0) (periplasm) (EC 3.1.1.4), no gene assigned.
- 1-dodecanoyl-sn-glycerol 3-phosphate + H2O => Dodecanoate (n-C12:0) + Glycerol 3-phosphate + H+ in the periplasm. Lysophospholipase L1 (2-acylglycerophosphotidate, n-C12:0) (periplasm) (EC 3.1.1.5), encoded by WP_083480625.1.
- 2 Phosphatidylglycerol (ditetradecanoyl, n-C14:0) <=> Cardiolipin (tetratetradecanoyl, n-C14:0) + Glycerol in the periplasm. Cardiolipin synthase (periplasmic, n-C14:0), encoded by WP_055662935.1 or WP_055663957.1.
- Cardiolipin (tetratetradecanoyl, n-C14:0) + H2O => H+ + 1,2-ditetradecanoyl-sn-glycerol 3-phosphate + Phosphatidylglycerol (ditetradecanoyl, n-C14:0) in the periplasm. Cardiolipin hydrolase (periplasm, n-C14:0), no gene assigned.
- H2O + 1,2-ditetradecanoyl-sn-glycerol 3-phosphate => 1-tetradecanoyl-sn-glycerol 3-phosphate + H+ + Tetradecanoate (n-C14:0) in the periplasm. Phospholipase A2 (phosphatidate, n-C14:0) (periplasm) (EC 3.1.1.4), no gene assigned.
- 1-tetradecanoyl-sn-glycerol 3-phosphate + H2O => Glycerol 3-phosphate + H+ + Tetradecanoate (n-C14:0) in the periplasm. Lysophospholipase L1 (2-acylglycerophosphotidate, n-C14:0) (periplasm) (EC 3.1.1.5), encoded by WP_083480625.1.
- 2 Phosphatidylglycerol (ditetradec-7-enoyl, n-C14:1) <=> Cardiolipin (tetratetradec-7-enoyl, n-C14:1) + Glycerol in the periplasm. Cardiolipin synthase (periplasmic, n-C14:1), encoded by WP_055662935.1 or WP_055663957.1.
- Cardiolipin (tetratetradec-7-enoyl, n-C14:1) + H2O => H+ + 1,2-ditetradec-7-enoyl-sn-glycerol 3-phosphate + Phosphatidylglycerol (ditetradec-7-enoyl, n-C14:1) in the periplasm. Cardiolipin hydrolase (periplasm, n-C14:1), no gene assigned.
- H2O + 1,2-ditetradec-7-enoyl-sn-glycerol 3-phosphate => 1-tetradec-7-enoyl-sn-glycerol 3-phosphate + H+ + Tetradecenoate (n-C14:1) in the periplasm. Phospholipase A2 (phosphatidate, n-C14:1) (periplasm) (EC 3.1.1.4), no gene assigned.
- 1-tetradec-7-enoyl-sn-glycerol 3-phosphate + H2O => Glycerol 3-phosphate + H+ + Tetradecenoate (n-C14:1) in the periplasm. Lysophospholipase L1 (2-acylglycerophosphotidate, n-C14:1) (periplasm) (EC 3.1.1.5), encoded by WP_083480625.1.
- 2 Phosphatidylglycerol (dihexadecanoyl, n-C16:0) <=> Cardiolipin (tetrahexadecanoyl, n-C16:0) + Glycerol in the periplasm. Cardiolipin synthase (periplasmic, n-C16:0), encoded by WP_055662935.1 or WP_055663957.1 or WP_055664042.1.
- Cardiolipin (tetrahexadecanoyl, n-C16:0) + H2O => H+ + 1,2-dihexadecanoyl-sn-glycerol 3-phosphate + Phosphatidylglycerol (dihexadecanoyl, n-C16:0) in the periplasm. Cardiolipin hydrolase (periplasm, n-C16:0), no gene assigned.
- H2O + 1,2-dihexadecanoyl-sn-glycerol 3-phosphate => 1-hexadecanoyl-sn-glycerol 3-phosphate + H+ + Hexadecanoate (n-C16:0) in the periplasm. Phospholipase A2 (phosphatidate, n-C16:0) (periplasm) (EC 3.1.1.4), no gene assigned.
- 1-hexadecanoyl-sn-glycerol 3-phosphate + H2O => Glycerol 3-phosphate + H+ + Hexadecanoate (n-C16:0) in the periplasm. Lysophospholipase L1 (2-acylglycerophosphotidate, n-C16:0) (periplasm) (EC 3.1.1.5), encoded by WP_083480625.1.
- 2 Phosphatidylglycerol (dihexadec-9-enoyl, n-C16:1) <=> Cardiolipin (tetrahexadec-9-enoyl, n-C16:1) + Glycerol in the periplasm. Cardiolipin synthase (periplasmic, n-C16:1), encoded by WP_055662935.1 or WP_055663957.1 or WP_055664042.1.
- Cardiolipin (tetrahexadec-9-enoyl, n-C16:1) + H2O => H+ + 1,2-dihexadec-9-enoyl-sn-glycerol 3-phosphate + Phosphatidylglycerol (dihexadec-9-enoyl, n-C16:1) in the periplasm. Cardiolipin hydrolase (periplasm, n-C16:1), no gene assigned.
- H2O + 1,2-dihexadec-9-enoyl-sn-glycerol 3-phosphate => 1-hexadec-9-enoyl-sn-glycerol 3-phosphate + H+ + Hexadecenoate (n-C16:1) in the periplasm. Phospholipase A2 (phosphatidate, n-C16:1) (periplasm), no gene assigned.
- 1-hexadec-9-enoyl-sn-glycerol 3-phosphate + H2O => Glycerol 3-phosphate + H+ + Hexadecenoate (n-C16:1) in the periplasm. Lysophospholipase L1 (2-acylglycerophosphotidate, n-C16:1) (periplasm), encoded by WP_083480625.1.
- 2 Phosphatidylglycerol (dioctadecanoyl, n-C18:0) <=> Cardiolipin (tetraoctadecanoyl, n-C18:0) + Glycerol in the periplasm. Cardiolipin synthase (periplasmic, n-C18:0), encoded by WP_055662935.1 or WP_055663957.1 or WP_055664042.1.
- Cardiolipin (tetraoctadecanoyl, n-C18:0) + H2O => H+ + 1,2-dioctadecanoyl-sn-glycerol 3-phosphate + Phosphatidylglycerol (dioctadecanoyl, n-C18:0) in the periplasm. Cardiolipin hydrolase (periplasm, n-C18:0), no gene assigned.
- H2O + 1,2-dioctadecanoyl-sn-glycerol 3-phosphate => 1-octadecanoyl-sn-glycerol 3-phosphate + H+ + Octadecanoate (n-C18:0) in the periplasm. Phospholipase A2 (phosphatidate, n-C18:0) (periplasm) (EC 3.1.1.4), no gene assigned.
- 1-octadecanoyl-sn-glycerol 3-phosphate + H2O => Glycerol 3-phosphate + H+ + Octadecanoate (n-C18:0) in the periplasm. Lysophospholipase L1 (2-acylglycerophosphotidate, n-C18:0) (periplasm) (EC 3.1.1.5), encoded by WP_083480625.1.
- 2 Phosphatidylglycerol (dioctadec-11-enoyl, n-C18:1) <=> Cardiolipin (tetraoctadec-11-enoyl, n-C18:1) + Glycerol in the periplasm. Cardiolipin synthase (periplasmic, n-C18:1), encoded by WP_055662935.1 or WP_055663957.1 or WP_055664042.1.
- Cardiolipin (tetraoctadec-11-enoyl, n-C18:1) + H2O => H+ + 1,2-dioctadec-11-enoyl-sn-glycerol 3-phosphate + Phosphatidylglycerol (dioctadec-11-enoyl, n-C18:1) in the periplasm. Cardiolipin hydrolase (periplasm, n-C18:1), no gene assigned.
- H2O + 1,2-dioctadec-11-enoyl-sn-glycerol 3-phosphate => 1-octadec-11-enoyl-sn-glycerol 3-phosphate + H+ + Octadecenoate (n-C18:1) in the periplasm. Phospholipase A2 (phosphatidate, n-C18:1) (periplasm), no gene assigned.
- 1-octadec-11-enoyl-sn-glycerol 3-phosphate + H2O => Glycerol 3-phosphate + H+ + Octadecenoate (n-C18:1) in the periplasm. Lysophospholipase L1 (2-acylglycerophosphotidate, n-C18:1) (periplasm), encoded by WP_083480625.1.
- H2O + Phosphatidylglycerophosphate (ditetradecanoyl, n-C14:0) => Phosphatidylglycerol (ditetradecanoyl, n-C14:0) + Phosphate in the periplasm. Phosphatidylglycerol phosphate phosphatase (periplasm, n-C14:0), encoded by WP_055664478.1.
- H2O + Phosphatidylglycerophosphate (ditetradec-7-enoyl, n-C14:1) => Phosphatidylglycerol (ditetradec-7-enoyl, n-C14:1) + Phosphate in the periplasm. Phosphatidylglycerol phosphate phosphatase (periplasm, n-C14:1), encoded by WP_055664478.1.
- H2O + Phosphatidylglycerophosphate (dihexadecanoyl, n-C16:0) => Phosphatidylglycerol (dihexadecanoyl, n-C16:0) + Phosphate in the periplasm. Phosphatidylglycerol phosphate phosphatase (periplasm, n-C16:0) (EC 3.1.3.27), encoded by WP_055664478.1.
- H2O + Phosphatidylglycerophosphate (dihexadec-9-enoyl, n-C16:1) => Phosphatidylglycerol (dihexadec-9-enoyl, n-C16:1) + Phosphate in the periplasm. Phosphatidylglycerol phosphate phosphatase (periplasm, n-C16:1) (EC 3.1.3.27), encoded by WP_055664478.1.
- H2O + Phosphatidylglycerophosphate (dioctadecanoyl, n-C18:0) => Phosphatidylglycerol (dioctadecanoyl, n-C18:0) + Phosphate in the periplasm. Phosphatidylglycerol phosphate phosphatase (periplasm, n-C18:0) (EC 3.1.3.27), encoded by WP_055664478.1.
- H2O + Phosphatidylglycerophosphate (dioctadec-11-enoyl, n-C18:1) => Phosphatidylglycerol (dioctadec-11-enoyl, n-C18:1) + Phosphate in the periplasm. Phosphatidylglycerol phosphate phosphatase (periplasm, n-C18:1) (EC 3.1.3.27), encoded by WP_055664478.1.
- H2O + Phosphatidylethanolamine (ditetradecanoyl, n-C14:0) => 2-Acyl-sn-glycero-3-phosphoethanolamine (n-C14:0) + H+ + Tetradecanoate (n-C14:0) in the periplasm. Phospholipase A1 (phosphatidylethanolamine, n-C14:0) (periplasm), no gene assigned.
- H2O + Phosphatidylethanolamine (didodecanoyl, n-C12:0) => 1-Acyl-sn-glycero-3-phosphoethanolamine (n-C12:0) + Dodecanoate (n-C12:0) + H+ in the periplasm. Phospholipase A2 (phosphatidylethanolamine, n-C12:0) (periplasm), no gene assigned.
- 1-Acyl-sn-glycero-3-phosphoethanolamine (n-C12:0) + H2O => Dodecanoate (n-C12:0) + Sn-Glycero-3-phosphoethanolamine + H+ in the periplasm. Lysophospholipase L1 (2-acylglycerophosphoethanolamine, n-C12:0) (periplasm), encoded by WP_083480625.1.
- H2O + Phosphatidylethanolamine (ditetradec-7-enoyl, n-C14:1) => 1-Acyl-sn-glycero-3-phosphoethanolamine (n-C14:1) + H+ + Tetradecenoate (n-C14:1) in the periplasm. Phospholipase A2 (phosphatidylethanolamine, n-C14:1) (periplasm), no gene assigned.
- 1-Acyl-sn-glycero-3-phosphoethanolamine (n-C14:1) + H2O => Sn-Glycero-3-phosphoethanolamine + H+ + Tetradecenoate (n-C14:1) in the periplasm. Lysophospholipase L1 (2-acylglycerophosphoethanolamine, n-C14:1) (periplasm), encoded by WP_083480625.1.
- H2O + Phosphatidylethanolamine (dihexadecanoyl, n-C16:0) => 1-Acyl-sn-glycero-3-phosphoethanolamine (n-C16:0) + H+ + Hexadecanoate (n-C16:0) in the periplasm. Phospholipase A2 (phosphatidylethanolamine, n-C16:0) (periplasm), no gene assigned.
- 1-Acyl-sn-glycero-3-phosphoethanolamine (n-C16:0) + H2O => Sn-Glycero-3-phosphoethanolamine + H+ + Hexadecanoate (n-C16:0) in the periplasm. Lysophospholipase L1 (2-acylglycerophosphoethanolamine, n-C16:0) (periplasm), encoded by WP_083480625.1.
- H2O + Phosphatidylethanolamine (dihexadec-9enoyl, n-C16:1) => 1-Acyl-sn-glycero-3-phosphoethanolamine (n-C16:1) + H+ + Hexadecenoate (n-C16:1) in the periplasm. Phospholipase A2 (phosphatidylethanolamine, n-C16:1) (periplasm), no gene assigned.
- 1-Acyl-sn-glycero-3-phosphoethanolamine (n-C16:1) + H2O => Sn-Glycero-3-phosphoethanolamine + H+ + Hexadecenoate (n-C16:1) in the periplasm. Lysophospholipase L1 (2-acylglycerophosphoethanolamine, n-C16:1) (periplasm), encoded by WP_083480625.1.
- H2O + Phosphatidylethanolamine (dioctadecanoyl, n-C18:0) => 1-Acyl-sn-glycero-3-phosphoethanolamine (n-C18:0) + H+ + Octadecanoate (n-C18:0) in the periplasm. Phospholipase A2 (phosphatidylethanolamine, n-C18:0) (periplasm), no gene assigned.
- 1-Acyl-sn-glycero-3-phosphoethanolamine (n-C18:0) + H2O => Sn-Glycero-3-phosphoethanolamine + H+ + Octadecanoate (n-C18:0) in the periplasm. Lysophospholipase L1 (2-acylglycerophosphoethanolamine, n-C18:0) (periplasm), encoded by WP_083480625.1.
- H2O + Phosphatidylethanolamine (dioctadec-11-enoyl, n-C18:1) => 1-Acyl-sn-glycero-3-phosphoethanolamine (n-C18:1) + H+ + Octadecenoate (n-C18:1) in the periplasm. Phospholipase A2 (phosphatidylethanolamine, n-C18:1) (periplasm), no gene assigned.
- 1-Acyl-sn-glycero-3-phosphoethanolamine (n-C18:1) + H2O => Sn-Glycero-3-phosphoethanolamine + H+ + Octadecenoate (n-C18:1) in the periplasm. Lysophospholipase L1 (2-acylglycerophosphoethanolamine, n-C18:1) (periplasm), encoded by WP_083480625.1.

Subsystem: Glycerophospholipid metabolism